# ATP-dependent chromatin remodeling - Plasmodium yoelii
KEGG pathway pyo03082
Organism: Plasmodium yoelii (Eukaryotes > Protists > Alveolates > Apicomplexans)
The steps and any description are KEGG's general ones. This genome's genes are matched to them by orthology.
Class: Genetic Information Processing > Chromosome

## Genes
* PY17X_0945200: uncharacterized protein [K11654; EC 5.6.2.-]
* PY17X_0204400: uncharacterized protein [K10752]
* PY17X_1349100: uncharacterized protein [K10752]
* PY17X_1013100: uncharacterized protein [K10752]
* PY17X_0829800: histone deacetylase 1, putative [K06067; EC 3.5.1.98]
* PY17X_0313200: uncharacterized protein [K11647; EC 5.6.2.-]
* PY17X_1022500: actin [K11340]
* PY17X_0932900: ubiquitin carboxyl-terminal hydrolase UCH54, putative [K05610; EC 3.4.19.12]
* PY17X_1429800: nuclear matrix protein NMP238 [K04499; EC 5.6.2.4]
* PY17X_0943400: uncharacterized protein [K04499; EC 5.6.2.4]
* PY17X_1139600: uncharacterized protein [K11338; EC 5.6.2.3]
* PY17X_1128800: DNA methyltransferase 1-associated protein 1, putative [K11324]
* PY17X_1226800: YEATS domain-containing protein, putative [K11341]
* PY17X_1220800: histone H2A.Z, putative [K11251]
* PY17X_1118100: histone H2a [K11251]
* PY17X_1029200: zinc finger protein, putative [K11663]
* PY17X_1430000: histone acetyltransferase subunit NuA4, putative [K11344]
